Ascorbate and aldarate metabolism - Niveispirillum cyanobacteriorum
KEGG pathway ncb00053
Organism: Niveispirillum cyanobacteriorum (Prokaryotes > Bacteria > Alphaproteobacteria > Niveispirillum)
Genes are placed on KEGG's reference pathway by orthology. The organism may not use every step.
Class: Metabolism > Carbohydrate metabolism

UDP-GlcA/GalA biosynthesis, UDP-Glc => UDP-GlcA => UDP-GalA (module M00999, complete in this genome):
1. UDP-glucose => UDP-glucuronate. UDP-glucose + H2O + 2 NAD+ <=> UDP-glucuronate + 2 NADH + 2 H+ (R00286, EC 1.1.1.22). Catalysed by UDPglucose 6-dehydrogenase: C0V82_08490, C0V82_14405.
2. UDP-glucuronate <=> UDP-D-galacturonate (R01385, EC 5.1.3.6). Catalysed by UDP-glucuronate 4-epimerase: C0V82_26340.

Further reactions:
- L-Gulonate <=> L-Gulono-1,4-lactone. L-Gulono-1,4-lactone + H2O <=> L-Gulonate (R02933, EC 3.1.1.17). Catalysed by gluconolactonase: C0V82_05170.
- L-Galactose => L-Galactono-1,4-lactone. L-Galactose + NAD+ <=> L-Galactono-1,4-lactone + NADH + H+ (R07675, EC 1.1.1.122). Catalysed by D-threo-aldose 1-dehydrogenase: C0V82_18750, C0V82_19640.
- D-Glucuronolactone <=> D-Glucarate. D-Glucuronolactone + NAD+ + 2 H2O <=> D-Glucarate + NADH + H+ (R02957, EC 1.2.1.3). Catalysed by aldehyde dehydrogenase (NAD+): C0V82_19360, C0V82_19835.
- 2,5-Dioxopentanoate <=> 2-Oxoglutarate. 2,5-Dioxopentanoate + NADP+ + H2O <=> 2-Oxoglutarate + NADPH + H+ (R00264, EC 1.2.1.26, 1.2.1.3). Catalysed by aldehyde dehydrogenase (NAD+): C0V82_19360, C0V82_19835; 2,5-dioxopentanoate dehydrogenase: C0V82_17670, C0V82_20165.

Modules complete in this genome:
- UDP-GlcA/GalA biosynthesis, UDP-Glc => UDP-GlcA => UDP-GalA (M00999)
